One subsystem of 489.7 (emmamglass/ProbioticsAndWomensHealth), a genome-scale metabolic model of Neisseria polysaccharea: 9 reactions and 6 genes.
The model file names no subsystems; reactions are grouped by the subsystem or pathway that their identifiers have in BiGG, VMH, KEGG or MetaCyc, so a group may be only a fragment of its pathway.
Gene identifiers with a prefix, such as nla:NLA_13060, appear to be sequence matches in KEGG and can belong to other species.

- 2-Oxoadipate + NAD + CoA <-> Glutaryl-CoA + NADH + CO2 in the cytosol. 2-Oxoadipate Dehydrogenase Complex (EC 1.2.4.2, 1.8.1.4, 2.3.1.61), encoded by nla:NLA_13060.
- O2 + Tryptamine + H2O -> H2O2 + Indoleacetaldehyde + NH3 in the cytosol. Tryptamine:Oxygen Oxidoreductase(Deaminating) (EC 1.4.3.22, 1.4.3.4, 1.4.3.6), encoded by bgz:XH91_30775.
- Serotonin + H2O + O2 -> 5-Hydroxyindoleacetaldehyde + NH3 + H2O2 in the cytosol. Serotonin Oxidase (EC 1.4.3.4), encoded by bgz:XH91_30775.
- 3-Hydroxykynurenamine + O2 -> Quinoline-4,8-diol + NH3 + H2O2 in the cytosol. 3-Hydroxykynurenamine:Oxygen Oxidoreductase(Deaminating)(Flavin-Containing) (EC 1.4.3.4), encoded by bgz:XH91_30775.
- 5-Hydroxykynurenamine + O2 -> Quinoline-4,6-diol + NH3 + H2O2 in the cytosol. 5-Hydroxykynurenamine:Oxygen Oxidoreductase(Deaminating)(Flavin-Containing) (EC 1.4.3.4), encoded by bgz:XH91_30775.
- Indole-3-acetamide + H2O -> Indoleacetate + NH3 in the cytosol. Indole Acetamide Hydrolase (EC 3.5.1.4), encoded by vei:Veis_0353.
- 3-Indoleacetonitrile + 2 H2O <-> NH3 + Indoleacetate in the cytosol. 3-Indoleacetonitrile aminohydrolase (EC 3.5.5.1), encoded by pse:NH8B_1273.
- 2 3-Hydroxyanthranilate + 4 O2 -> 2 O2- + Cinnavalininate + 2 H2O2 + 2 H+ in the cytosol. Hydorogen-peroxide:hydrogen-peroxide oxidoreductase (EC 1.11.1.21, 1.11.1.6), encoded by nme:NMB0216.
- o-Aminomuconate + H2O -> NH3 + 4-Oxalocrotonate in the cytosol. 2-Aminomuconate Aminohydrolase (EC 3.5.99.5), encoded by thes:FHQ07_01255.

Genes: nla:NLA_13060, bgz:XH91_30775, vei:Veis_0353, pse:NH8B_1273, nme:NMB0216, thes:FHQ07_01255

Subsystem: Tryptophan metabolism